Pathway: Phosphotransferase system (PTS) - Leptotrichia trevisanii
KEGG pathway lte02060
Organism: Leptotrichia trevisanii (Prokaryotes > Bacteria > Fusobacteriota > Leptotrichia)
Derived from the reference map by orthology, which does not show that the pathway is active here.
Only part of this genome's gene assignments is listed here.
Class: Environmental Information Processing > Membrane transport

## Interactions and regulation (reference wiring, genes placed by orthology)
* Key: -> activation, -| inhibition, => induced expression, =| repressed expression, --- binding, -+- dissociation, ..> indirect effect, -/- lost interaction, ... state change.
* D-Mannose is linked to JMUB4039_0475 [manX] (relation type not given)
* JMUB4039_0475 [manX] is linked to D-Mannose 6-phosphate (relation type not given)
* JMUB4039_1840 [fruK] is linked to beta-D-Fructose 1,6-bisphosphate (relation type not given)
* D-Glucose/D-Glucoside is linked to JMUB4039_0327 [ptsG]/JMUB4039_1901 [ptsG] (relation type not given)
* JMUB4039_0327 [ptsG]/JMUB4039_1901 [ptsG] is linked to D-Glucose 6-phosphate (relation type not given)
* Sucrose is linked to JMUB4039_0203 [scrA]/JMUB4039_1151 [scrA]/JMUB4039_2033 [scrA] (relation type not given)
* JMUB4039_0203 [scrA]/JMUB4039_1151 [scrA]/JMUB4039_2033 [scrA] is linked to Sucrose 6-phosphate (relation type not given)
* Lactose is linked to the complex of lacE + JMUB4039_1772 [lacF] (relation type not given)
* The complex of lacE + JMUB4039_1772 [lacF] is linked to Lactose 6'-phosphate (relation type not given)
* Ascorbate is linked to the complex of JMUB4039_0280 [ulaA] + JMUB4039_0278 [ulaC]/JMUB4039_1604 [ulaC] + ptxB/JMUB4039_0279 [ulaB] (relation type not given)
* The complex of JMUB4039_0280 [ulaA] + JMUB4039_0278 [ulaC]/JMUB4039_1604 [ulaC] + ptxB/JMUB4039_0279 [ulaB] is linked to L-Ascorbate 6-phosphate (relation type not given)
* Cellobiose/Chitobiose is linked to the complex of JMUB4039_1711 [celB] + JMUB4039_1114 [celA] group (JMUB4039_1114 [celA], JMUB4039_1154 [celA], JMUB4039_1527 [celA], JMUB4039_1710 [celA]) + JMUB4039_1116 [celC]/JMUB4039_1709 [celC] (relation type not given)
* The complex of JMUB4039_1711 [celB] + JMUB4039_1114 [celA] group + JMUB4039_1116 [celC]/JMUB4039_1709 [celC] is linked to N,N'-Diacetylchitobiose 6'-phosphate/6-Phospho-beta-D-glucosyl-(1,4)-D-glucose (relation type not given)

## Genes
* JMUB4039_1840: 1-phosphofructokinase [K00882; EC 2.7.1.56]
* glvC1 (JMUB4039_1535): PTS system, maltose-specific IIC component [K02750; EC 2.7.1.208, 2.7.1.-]
* JMUB4039_1116: PTS system, lactose\/cellobiose-specific IIA component [K02759; EC 2.7.1.196, 2.7.1.205]
* JMUB4039_1709: PTS system, lactose\/cellobiose-specific IIA component [K02759; EC 2.7.1.196, 2.7.1.205]
* JMUB4039_1114: PTS system, lactose\/cellobiose-specific IIB component [K02760; EC 2.7.1.196, 2.7.1.205]
* JMUB4039_1154: PTS system, glucose\/sucrose-specific IIB component [K02760; EC 2.7.1.196, 2.7.1.205]
* JMUB4039_1527: PTS system, lactose\/cellobiose-specific IIB component [K02760; EC 2.7.1.196, 2.7.1.205]
* JMUB4039_1710: PTS system, beta-glucoside-specific IIB component [K02760; EC 2.7.1.196, 2.7.1.205]
* JMUB4039_1711: PTS system, lactose/cellobiose-specific IIC component [K02761]
* JMUB4039_1841: PTS system, fructose-specific IIC component [K02770; EC 2.7.1.202]
* JMUB4039_1772: PTS system, cellobiose-specific IIA component [K02786; EC 2.7.1.207]
* lacE (JMUB4039_1771): PTS system, lactose-specific IIBC component [K02788; EC 2.7.1.207]
* JMUB4039_0475: PTS system, mannose\/fructose-specific component IIA [K02794; EC 2.7.1.191]
* JMUB4039_0203: PTS system glucose\/malotose-specific transporter IIC subunit [K02810; EC 2.7.1.211]
* JMUB4039_1151: PTS system, N-acetylmuramic acid-specific IIB component [K02810; EC 2.7.1.211]
* JMUB4039_2033: PTS system, sucrose-specific IIBC component [K02810; EC 2.7.1.211]
* JMUB4039_0278: PTS transporter subunit IIA-like nitrogen-regulatory protein PtsN [K02821; EC 2.7.1.194]
* JMUB4039_1604: PTS transporter subunit IIA-like nitrogen-regulatory protein PtsN [K02821; EC 2.7.1.194]
* JMUB4039_0279: PTS system, mannitol\/fructose-specific IIB component [K02822; EC 2.7.1.194]
* ptxB (JMUB4039_1605): PEP-dependent phosphotransferase system subunit IIB [K02822; EC 2.7.1.194]
* JMUB4039_0280: PTS system mannitol/fructose-specific IIC component [K03475]
* JMUB4039_1083: phosphoenolpyruvate-protein phosphotransferase [K08483; EC 2.7.3.9]
* JMUB4039_0327: PTS system, glucose subfamily IIA component [K20118; EC 2.7.1.199]
* JMUB4039_1901: PTS system, glucose-specific IIBC component [K20118; EC 2.7.1.199]
